Organism: Homo sapiens

Components:
EXT1 (Exostosin-1, UniProt Q16394)
ERGIC1 (Endoplasmic reticulum-Golgi intermediate compartment protein 1, UniProt Q969X5)

hu.MAP: huMAP3_01808.1
Evidence: machine learning method evidence used in automatic assertion (ECO:0008004)

Complex: Predicted complex ERGIC1-EXT1
Complex Portal accession: CPX-23704